Glutathione metabolism in Leptospira alstonii serovar Pingchang str. 80-412

Class: Sulfur metabolism. Proteins placed by automatic annotation (unreviewed entries).

Member: glutathione gamma-glutamate hydrolase (EC 3.4.19.13); gamma-glutamyltransferase (EC 2.3.2.2). Genes: ggt (LEP1GSC193_2128, T0FZ73)
  an S-substituted glutathione + H2O = an S-substituted L-cysteinylglycine + L-glutamate [RHEA:59468]
  an N-terminal (5-L-glutamyl)-[peptide] + an alpha-amino acid = 5-L-glutamyl amino acid + an N-terminal L-alpha-aminoacyl-[peptide] [RHEA:23904]
  glutathione + H2O = L-cysteinylglycine + L-glutamate [RHEA:28807]
